RNA polymerase - Metabacillus sediminilitoris
KEGG pathway msem03020
Organism: Metabacillus sediminilitoris (Prokaryotes > Bacteria > Bacilli > Metabacillus)
Projected from a reference pathway through KEGG orthologs, so not all of it need apply to this organism.
Class: Genetic Information Processing > Transcription

Genes
* rpoB (GMB29_00685): DNA-directed RNA polymerase subunit beta [K03043; EC 2.7.7.6]
* rpoC (GMB29_00690): DNA-directed RNA polymerase subunit beta' [K03046; EC 2.7.7.6]
* GMB29_00860: DNA-directed RNA polymerase subunit alpha [K03040; EC 2.7.7.6]
* GMB29_17675: DNA-directed RNA polymerase subunit omega [K03060; EC 2.7.7.6]
* GMB29_25750: DNA-directed RNA polymerase subunit delta [K03048]
